Pathway: Fatty acid degradation - Pyramidobacter sp. YE332
KEGG pathway pyy00071
Organism: Pyramidobacter sp. YE332 (Prokaryotes > Bacteria > Synergistota > Pyramidobacter)
Derived from the reference map by orthology, which does not show that the pathway is active here.
Class: Metabolism > Lipid metabolism

Reactions:
  3-Oxohexanoyl-CoA <=> Butanoyl-CoA + Acetyl-CoA. Acetyl-CoA + Butanoyl-CoA <=> CoA + 3-Oxohexanoyl-CoA (R01177, EC 2.3.1.9). Catalysed by acetyl-CoA C-acetyltransferase: RAH42_12325.
  Acetoacetyl-CoA <=> Acetyl-CoA. 2 Acetyl-CoA <=> CoA + Acetoacetyl-CoA (R00238, EC 2.3.1.9). Catalysed by acetyl-CoA C-acetyltransferase: RAH42_12325.
  Hexadecanoic acid <=> Palmitoyl-CoA. ATP + Hexadecanoic acid + CoA <=> AMP + Palmitoyl-CoA + Diphosphate (R01280, EC 6.2.1.3). Catalysed by long-chain-fatty-acid---CoA ligase: RAH42_01585, RAH42_10500.

Modules complete in this genome:
  beta-Oxidation, acyl-CoA synthesis (M00086)
